# RNA biosynthesis > RNA polymerase II-dependent transcription > transcription initiation > TATA box-binding protein (TBP) regulation > NC2 regulator heterodimer > component beta

Organism: Saccharum spontaneum
Source: MapMan bin assignment (PLAZA 5.0)

Genes assigned to this bin (2):
- Sspon.06G0007040-2C
- Sspon.06G0007040-1T

Identifier: 15.3.3.6.1.2
Parent bin: RNA biosynthesis > RNA polymerase II-dependent transcription > transcription initiation > TATA box-binding protein (TBP) regulation > NC2 regulator heterodimer
